N(7)-methylguanine-tRNA biosynthesis in Streptomyces bungoensis

Class: tRNA modification. Proteins placed by automatic annotation (unreviewed entries).

Member: tRNA (guanine(46)-N(7))-methyltransferase (EC 2.1.1.33). Genes: trmB (AQJ66_16210, A0A101T1Q5)
  guanosine(46) in tRNA + S-adenosyl-L-methionine = N(7)-methylguanosine(46) in tRNA + S-adenosyl-L-homocysteine [RHEA:42708]
